Organism: Allium sativum
Source: MapMan bin assignment (PLAZA 5.0)

BASS family (9):
Asa2G00461, Asa2G00462, Asa4G00198, Asa5G02494, Asa5G03257, Asa6G01155, Asa6G02483, Asa7G01395, Asa7G03769

AEC family (27):
Asa1G04889, Asa1G04890, Asa2G01404, Asa2G01409, Asa3G00212, Asa3G01691, Asa3G02487, Asa3G04301, Asa3G04669, Asa3G04845, Asa4G00075, Asa4G05922, Asa4G06006, Asa4G06007, Asa5G02561, Asa5G03596, Asa5G03605, Asa5G04200, Asa6G03010, Asa6G03011, Asa6G04986, Asa6G05691, Asa7G02684, Asa7G05784, Asa7G07326,
Asa7G07328, Asa8G04304

MapMan bin: Solute transport > carrier-mediated transport > BART superfamily
Identifier: 24.2.5
Parent bin: Solute transport > carrier-mediated transport
Child terms with annotated genes: Solute transport > carrier-mediated transport > BART superfamily > BASS family (9); Solute transport > carrier-mediated transport > BART superfamily > AEC family (27)
